One subsystem of EMBL GEMs Aromatoleum aromaticum EbN1, a genome-scale metabolic model of Aromatoleum aromaticum EbN1: 3 reactions and 2 genes.
The model file names no subsystems; reactions are grouped by the subsystem or pathway that their identifiers have in BiGG, VMH, KEGG or MetaCyc, so a group may be only a fragment of its pathway.

reaction | equation | compartment | EC | gene rule | PMID
HSDx | L-Homoserine + NAD+ ⇌ L-Aspartate 4-semialdehyde + H+ + NADH | cytosol | 1.1.1.3 | WP_011238623.1 | -
L-allo-Threonine Aldolase | L-Allo-threonine → Acetaldehyde + Glycine | cytosol | 4.1.2.5 | WP_011236400.1 | -
Threonine aldolase | L-Threonine → Acetaldehyde + Glycine | cytosol | 4.1.2.5 | WP_011236400.1 | -

Subsystem: Glycine, serine, alanine, and threonine metabolism